# Cellular respiration > oxidative phosphorylation > NADH dehydrogenase complex > non-core modules > beta subcomplex > component NDUFB2

Organism: Glycine max
Source: MapMan bin assignment (PLAZA 5.0)

Genes assigned to this bin (2):
- LOC100305691 (NADH dehydrogenase [ubiquinone] 1 beta subcomplex subunit 2)
- LOC100499828 (NADH dehydrogenase [ubiquinone] 1 beta subcomplex subunit 2)

Identifier: 2.4.1.4.2.2
Parent bin: Cellular respiration > oxidative phosphorylation > NADH dehydrogenase complex > non-core modules > beta subcomplex
